Thiamine diphosphate biosynthesis in Coturnix japonica

Class: Cofactor biosynthesis. Proteins placed by automatic annotation (unreviewed entries).

Sub-pathway: thiamine diphosphate from thiamine
Step 1 of 1. Genes: TPK1 (A0A8C2Y4X5)
  thiamine + UTP = thiamine diphosphate + UMP + H(+) [RHEA:79423]
